Thiamine diphosphate biosynthesis in Methanothermus fervidus DSM 2088

Class: Cofactor biosynthesis. Proteins placed by automatic annotation (unreviewed entries).

Sub-pathway: thiamine diphosphate from thiamine phosphate
Step 1 of 1: thiamine-phosphate kinase (EC 2.7.4.16). Genes: thiL (Mfer_0960, E3GVZ1)
  thiamine phosphate + ATP = thiamine diphosphate + ADP [RHEA:15913]

Not placed at a step:
Member: tRNA uracil 4-sulfurtransferase (EC 2.8.1.4). Genes: thiI (Mfer_0149, E3GXC0)
  [ThiI sulfur-carrier protein]-S-sulfanyl-L-cysteine + a uridine in tRNA + 2 reduced [2Fe-2S]-[ferredoxin] + ATP + H(+) = [ThiI sulfur-carrier protein]-L-cysteine + a 4-thiouridine in tRNA + 2 oxidized [2Fe-2S]-[ferredoxin] + AMP + diphosphate [RHEA:24176]
  [ThiS sulfur-carrier protein]-C-terminal Gly-Gly-AMP + S-sulfanyl-L-cysteinyl-[cysteine desulfurase] + AH2 = [ThiS sulfur-carrier protein]-C-terminal-Gly-aminoethanethioate + L-cysteinyl-[cysteine desulfurase] + A + AMP + 2 H(+) [RHEA:43340]
Member: phosphomethylpyrimidine synthase (EC 4.1.99.17). Genes: thiC (Mfer_0188, E3GXF9), thiC (Mfer_0504, E3GYC2)
  5-amino-1-(5-phospho-beta-D-ribosyl)imidazole + S-adenosyl-L-methionine = 4-amino-2-methyl-5-(phosphooxymethyl)pyrimidine + CO + 5'-deoxyadenosine + formate + L-methionine + 3 H(+) [RHEA:24840]
Member: sulfide-dependent adenosine diphosphate thiazole synthase (EC 2.4.2.59). Genes: thi4 (Mfer_0175, E3GXE6)
  hydrogen sulfide + glycine + NAD(+) = ADP-5-ethyl-4-methylthiazole-2-carboxylate + nicotinamide + 3 H2O + H(+) [RHEA:55704]
